A KEGG organism pathway
Organism: Burkholderia semiarida (Prokaryotes > Bacteria > Betaproteobacteria > Burkholderia)
Derived from the reference map by orthology, which does not show that the pathway is active here.
Only part of this genome's gene assignments is listed here.

Reaction sequence 1 (genes listed for only part of it):
1) Sedoheptulose 7-phosphate <=> D-glycero-beta-D-manno-Heptose 7-phosphate (R05645, EC 5.3.1.28). Catalysed by D-sedoheptulose 7-phosphate isomerase: R0290_01535.
2) D-glycero-beta-D-manno-Heptose 7-phosphate => D-glycero-beta-D-manno-Heptose 1,7-bisphosphate. ATP + D-glycero-beta-D-manno-Heptose 7-phosphate <=> ADP + D-glycero-beta-D-manno-Heptose 1,7-bisphosphate (R05646, EC 2.7.1.167). Catalysed by D-glycero-beta-D-manno-heptose-7-phosphate kinase: rfaE1 (R0290_05060).
3) D-glycero-beta-D-manno-Heptose 1,7-bisphosphate => D-glycero-beta-D-manno-Heptose 1-phosphate. Reaction R05647.
4) D-glycero-beta-D-manno-Heptose 1-phosphate => ADP-D-glycero-beta-D-manno-heptose. ATP + D-glycero-beta-D-manno-Heptose 1-phosphate <=> Diphosphate + ADP-D-glycero-beta-D-manno-heptose (R05644, EC 2.7.7.70). Catalysed by D-glycero-beta-D-manno-heptose 1-phosphate adenylyltransferase: rfaE2 (R0290_15015).
5) ADP-D-glycero-beta-D-manno-heptose <=> ADP-L-glycero-beta-D-manno-heptose (R05176, EC 5.1.3.20). Catalysed by ADP-L-glycero-D-manno-heptose 6-epimerase: rfaD (R0290_05065).

Reaction sequence 2 (genes listed for only part of it):
1) D-Ribulose 5-phosphate <=> D-Arabinose 5-phosphate. D-Arabinose 5-phosphate <=> D-Ribulose 5-phosphate (R01530, EC 5.3.1.13). Catalysed by arabinose-5-phosphate isomerase: kdsD (R0290_14415).
2) D-Arabinose 5-phosphate => 3-Deoxy-D-manno-octulosonate 8-phosphate. 3-Deoxy-D-manno-octulosonate 8-phosphate + Orthophosphate <=> Phosphoenolpyruvate + D-Arabinose 5-phosphate + H2O (R03254, EC 2.5.1.55). Catalysed by 2-dehydro-3-deoxyphosphooctonate aldolase (KDO 8-P synthase): kdsA (R0290_10775).
3) 3-Deoxy-D-manno-octulosonate 8-phosphate => 3-Deoxy-D-manno-octulosonate. Reaction R03350.
4) 3-Deoxy-D-manno-octulosonate => CMP-3-deoxy-D-manno-octulosonate. CTP + 3-Deoxy-D-manno-octulosonate <=> Diphosphate + CMP-3-deoxy-D-manno-octulosonate (R03351, EC 2.7.7.38). Catalysed by 3-deoxy-manno-octulosonate cytidylyltransferase (CMP-KDO synthetase): kdsB (R0290_13070).

Reaction sequence 3 (genes listed for only part of it):
1) D-Glucose 1-phosphate => dTDP-glucose. dTTP + D-Glucose 1-phosphate <=> Diphosphate + dTDP-glucose (R02328, EC 2.7.7.24). Catalysed by glucose-1-phosphate thymidylyltransferase: rfbA (R0290_04165).
2) dTDP-glucose => dTDP-4-oxo-6-deoxy-D-glucose. dTDP-glucose <=> dTDP-4-oxo-6-deoxy-D-glucose + H2O (R06513, EC 4.2.1.46). Catalysed by dTDP-glucose 4,6-dehydratase: rfbB (R0290_04160).
3) dTDP-4-oxo-6-deoxy-D-glucose <=> dTDP-4-dehydro-beta-L-rhamnose (R06514, EC 5.1.3.13). Catalysed by dTDP-4-dehydrorhamnose 3,5-epimerase: rfbC (R0290_04170).
4) dTDP-4-dehydro-beta-L-rhamnose => dTDP-L-rhamnose. Reaction R02777.

Further reactions:
- Undecaprenyl phosphate alpha-L-Ara4FN => Undecaprenyl phosphate alpha-L-Ara4N. Undecaprenyl phosphate alpha-L-Ara4FN + H2O <=> Undecaprenyl phosphate alpha-L-Ara4N + Formate (R07662, EC 3.5.1.-). Catalysed by undecaprenyl phosphate-alpha-L-ara4FN deformylase: R0290_09380.
- Sedoheptulose 7-phosphate <=> D-glycero-alpha-D-manno-Heptose 7-phosphate (R09769, EC 5.3.1.28). Catalysed by D-sedoheptulose 7-phosphate isomerase: R0290_01535.
- dTDP-4-oxo-6-deoxy-D-glucose => dTDP-4-amino-4,6-dideoxy-D-galactose. dTDP-4-amino-4,6-dideoxy-D-galactose + 2-Oxoglutarate <=> dTDP-4-oxo-6-deoxy-D-glucose + L-Glutamate (R04438, EC 2.6.1.59). Catalysed by dTDP-4-amino-4,6-dideoxygalactose transaminase: rffA (R0290_01835).
- GDP-mannose => GDP-4-dehydro-6-deoxy-D-mannose. GDP-mannose <=> GDP-4-dehydro-6-deoxy-D-mannose + H2O (R00888, EC 4.2.1.47). Catalysed by GDPmannose 4,6-dehydratase: gmd (R0290_24660).
- UDP-N-acetyl-alpha-D-glucosamine <=> UDP-N-acetyl-D-mannosamine (R00420, EC 5.1.3.14). Catalysed by UDP-N-acetylglucosamine 2-epimerase (non-hydrolysing): wecB (R0290_06550).
- D-Mannose 1-phosphate <=> GDP-mannose. GTP + D-Mannose 1-phosphate <=> Diphosphate + GDP-mannose (R00885, EC 2.7.7.13). Catalysed by mannose-1-phosphate guanylyltransferase / mannose-6-phosphate isomerase: R0290_23920.
- D-Glucose 1-phosphate <=> UDP-glucose. UTP + D-Glucose 1-phosphate <=> Diphosphate + UDP-glucose (R00289, EC 2.7.7.9). Catalysed by UTP--glucose-1-phosphate uridylyltransferase: galU (R0290_07025), galU (R0290_24695).
- N-Acetyl-alpha-D-glucosamine 1-phosphate => UDP-N-acetyl-alpha-D-glucosamine. UTP + N-Acetyl-alpha-D-glucosamine 1-phosphate <=> Diphosphate + UDP-N-acetyl-alpha-D-glucosamine (R00416, EC 2.7.7.23). Catalysed by bifunctional UDP-N-acetylglucosamine pyrophosphorylase / glucosamine-1-phosphate N-acetyltransferase: glmU (R0290_15395).

The pathway described above: O-Antigen nucleotide sugar biosynthesis - Burkholderia semiarida
KEGG pathway bser00541
Class: Metabolism > Glycan biosynthesis and metabolism

Modules complete in this genome:
- CMP-KDO biosynthesis, ribulose-5P => CMP-KDO (M00063)
- ADP-LDmanHep biosynthesis, sedoheptulose-7P => ADP-LDmanHep (M00064)
- dTDP-L-Rha biosynthesis, Glc-1P => dTDP-L-Rha (M00793)
- GDP-6-deoxy-Tal biosynthesis, GDP-Man => GDP-6-deoxy-Tal (M01019)
